Oxalate degradation in Methylobacterium gossipiicola

Class: Metabolic intermediate degradation. Proteins placed by automatic annotation (unreviewed entries).

Sub-pathway: CO(2) and formate from oxalate
Step 1 of 2: formyl-CoA transferase (EC 2.8.3.16). Genes: frc (SAMN05192565_1358, A0A1I2X8Z8), frc (SAMN05192565_13614, A0A1I2XAV1)
  formyl-CoA + oxalate = oxalyl-CoA + formate [RHEA:16545]
